Organism: Streptomyces olivochromogenes. Proteins placed by automatic annotation (unreviewed entries).

Sub-pathway: chorismate from D-erythrose 4-phosphate and phosphoenolpyruvate
Step 1 of 7: 3-deoxy-7-phosphoheptulonate synthase (EC 2.5.1.54). Genes: aroH_1 (SO3561_02257, A0A250V9A8), aroH_2 (SO3561_03279, A0A250VCG9)
  D-erythrose 4-phosphate + phosphoenolpyruvate + H2O = 7-phospho-2-dehydro-3-deoxy-D-arabino-heptonate + phosphate [RHEA:14717]
Step 2 of 7: 3-dehydroquinate synthase (EC 4.2.3.4). Genes: aroB (SO3561_06752, A0A250VLV8)
  7-phospho-2-dehydro-3-deoxy-D-arabino-heptonate = 3-dehydroquinate + phosphate [RHEA:21968]
Step 3 of 7: 3-dehydroquinate dehydratase (EC 4.2.1.10). Genes: aroQ (SO3561_02059, A0A250V8T4)
  3-dehydroquinate = 3-dehydroshikimate + H2O [RHEA:21096]
Step 4 of 7: shikimate dehydrogenase (NADP(+)) (EC 1.1.1.25). Genes: aroE (SO3561_00378, A0A250V4A5)
  shikimate + NADP(+) = 3-dehydroshikimate + NADPH + H(+) [RHEA:17737]
Step 5 of 7: shikimate kinase (EC 2.7.1.71). Genes: aroK (SO3561_06753, A0A250VM95)
  shikimate + ATP = 3-phosphoshikimate + ADP + H(+) [RHEA:13121]
Step 6 of 7: 3-phosphoshikimate 1-carboxyvinyltransferase (EC 2.5.1.19). Genes: aroA1 (SO3561_02720, A0A250VAU8), aroA (SO3561_07437, A0A250VP63)
  3-phosphoshikimate + phosphoenolpyruvate = 5-O-(1-carboxyvinyl)-3-phosphoshikimate + phosphate [RHEA:21256]
Step 7 of 7: chorismate synthase (EC 4.2.3.5). Genes: aroC (SO3561_06754, A0A250VMK0)
  5-O-(1-carboxyvinyl)-3-phosphoshikimate = chorismate + phosphate [RHEA:21020]

Pathway: chorismate biosynthesis (metabolic intermediate biosynthesis) in Streptomyces olivochromogenes.
